# Citrate cycle (TCA cycle) - Halocatena salina
KEGG pathway haad00020
Organism: Halocatena salina (Prokaryotes > Archaea > Methanobacteriota > Halocatena)
Projected from a reference pathway through KEGG orthologs, so not all of it need apply to this organism.
Class: Metabolism > Carbohydrate metabolism

## Citrate cycle (TCA cycle, Krebs cycle) (module M00009, complete in this genome)
(1) Acetyl-CoA + Oxaloacetate <=> Citrate. Citrate + CoA <=> Acetyl-CoA + H2O + Oxaloacetate (R00351, EC 2.3.3.1). Catalysed by citrate synthase: MW046_06120.
(2) Citrate <=> Isocitrate. Citrate <=> cis-Aconitate + H2O (R01325, EC 4.2.1.3). Catalysed by aconitate hydratase: MW046_03905. Then: Isocitrate <=> cis-Aconitate + H2O (R01900, EC 4.2.1.3). Catalysed by aconitate hydratase: MW046_03905. Alternatively: Citrate <=> Isocitrate (R01324, EC 4.2.1.3). Catalysed by aconitate hydratase: MW046_03905.
(3) Isocitrate => 2-Oxoglutarate. Isocitrate + NADP+ <=> Oxalosuccinate + NADPH + H+ (R01899, EC 1.1.1.42). Catalysed by isocitrate dehydrogenase: icd (MW046_07230). Then: Oxalosuccinate <=> 2-Oxoglutarate + CO2 (R00268, EC 1.1.1.42). Catalysed by isocitrate dehydrogenase: icd. Alternatively: Isocitrate + NADP+ <=> 2-Oxoglutarate + CO2 + NADPH + H+ (R00267, EC 1.1.1.42). Catalysed by isocitrate dehydrogenase: icd.
(4) 2-Oxoglutarate + Enzyme N6-(lipoyl)lysine => [Dihydrolipoyllysine-residue succinyltransferase] S-succinyldihydrolipoyllysine. Reaction R00621 then R03316 or R01700. No gene is listed for this step.
(5) [Dihydrolipoyllysine-residue succinyltransferase] S-succinyldihydrolipoyllysine <=> Succinyl-CoA + Enzyme N6-(dihydrolipoyl)lysine. Reaction R02570. No gene is listed for this step.
(6) Enzyme N6-(dihydrolipoyl)lysine <=> Enzyme N6-(lipoyl)lysine. Enzyme N6-(dihydrolipoyl)lysine + NAD+ <=> Enzyme N6-(lipoyl)lysine + NADH + H+ (R07618, EC 1.8.1.4). Catalysed by dihydrolipoyl dehydrogenase: lpdA (MW046_07890).
Alternative to steps 4-5: 2-Oxoglutarate <=> Succinyl-CoA. 2 Reduced ferredoxin + Succinyl-CoA + CO2 + 2 H+ <=> 2 Oxidized ferredoxin + 2-Oxoglutarate + CoA (R01197, EC 1.2.7.11, 1.2.7.3). Catalysed by 2-oxoglutarate/2-oxoacid ferredoxin oxidoreductase subunit alpha: MW046_03750; 2-oxoglutarate/2-oxoacid ferredoxin oxidoreductase subunit beta: MW046_03755.
(7) Succinyl-CoA <=> Succinate. ATP + Succinate + CoA <=> ADP + Orthophosphate + Succinyl-CoA (R00405, EC 6.2.1.5). Catalysed by succinyl-CoA synthetase alpha subunit: sucD (MW046_02960); succinyl-CoA synthetase beta subunit: sucC (MW046_02955).
(8) Succinate <=> Fumarate. Quinone + Succinate <=> Hydroquinone + Fumarate (R02164, EC 1.3.5.1). Catalysed by succinate dehydrogenase flavoprotein subunit: MW046_03490; succinate dehydrogenase iron-sulfur subunit: MW046_03495, MW046_12265; succinate dehydrogenase cytochrome b subunit: sdhC (MW046_03505).
(9) Fumarate <=> (S)-Malate. (S)-Malate <=> Fumarate + H2O (R01082, EC 4.2.1.2). Catalysed by fumarate hydratase, class II: MW046_05485.
(10) (S)-Malate <=> Oxaloacetate. (S)-Malate + NAD+ <=> Oxaloacetate + NADH + H+ (R00342, EC 1.1.1.37). Catalysed by malate dehydrogenase: MW046_05095.

## Pyruvate oxidation, pyruvate => acetyl-CoA (module M00307, complete in this genome)
(1) Pyruvate + Thiamin diphosphate => 2-(alpha-Hydroxyethyl)thiamine diphosphate. Pyruvate + Thiamin diphosphate <=> 2-(alpha-Hydroxyethyl)thiamine diphosphate + CO2 (R00014, EC 1.2.4.1). Catalysed by pyruvate dehydrogenase E1 component subunit alpha: MW046_02430, MW046_06730, pdhA (MW046_07905), MW046_18420; pyruvate dehydrogenase E1 component subunit beta: MW046_07900, MW046_18425.
(2) 2-(alpha-Hydroxyethyl)thiamine diphosphate + Enzyme N6-(lipoyl)lysine <=> [Dihydrolipoyllysine-residue acetyltransferase] S-acetyldihydrolipoyllysine + Thiamin diphosphate (R03270, EC 1.2.4.1). Catalysed by pyruvate dehydrogenase E1 component subunit alpha: MW046_02430, MW046_06730, pdhA, MW046_18420; pyruvate dehydrogenase E1 component subunit beta: MW046_07900, MW046_18425.
(3) [Dihydrolipoyllysine-residue acetyltransferase] S-acetyldihydrolipoyllysine <=> Acetyl-CoA + Enzyme N6-(dihydrolipoyl)lysine. Acetyl-CoA + Enzyme N6-(dihydrolipoyl)lysine <=> CoA + [Dihydrolipoyllysine-residue acetyltransferase] S-acetyldihydrolipoyllysine (R02569, EC 2.3.1.12). Catalysed by pyruvate dehydrogenase E2 component (dihydrolipoyllysine-residue acetyltransferase): MW046_07895, MW046_18430.
Alternative to steps 1-3: Pyruvate => Acetyl-CoA. Pyruvate + CoA + NAD+ <=> Acetyl-CoA + CO2 + NADH + H+ (R00209, EC 1.2.1.104). Catalysed by pyruvate dehydrogenase E1 component subunit alpha: MW046_02430, MW046_06730, pdhA, MW046_18420; pyruvate dehydrogenase E1 component subunit beta: MW046_07900, MW046_18425; dihydrolipoyl dehydrogenase: lpdA; pyruvate dehydrogenase E2 component (dihydrolipoyllysine-residue acetyltransferase): MW046_07895, MW046_18430. Alternatively: 2 Reduced ferredoxin + Acetyl-CoA + CO2 + 2 H+ <=> 2 Oxidized ferredoxin + Pyruvate + CoA (R01196, EC 1.2.7.1, 1.2.7.11). Catalysed by pyruvate ferredoxin oxidoreductase alpha subunit: MW046_04140; pyruvate ferredoxin oxidoreductase beta subunit: MW046_04135; 2-oxoglutarate/2-oxoacid ferredoxin oxidoreductase subunit alpha: MW046_03750; 2-oxoglutarate/2-oxoacid ferredoxin oxidoreductase subunit beta: MW046_03755.
(4) Enzyme N6-(dihydrolipoyl)lysine <=> Enzyme N6-(lipoyl)lysine. Reaction R07618 (lpdA), as in step 6 of module M00009.

## Modules complete in this genome
Citrate cycle, first carbon oxidation, oxaloacetate => 2-oxoglutarate (M00010)
Citrate cycle, second carbon oxidation, 2-oxoglutarate => oxaloacetate (M00011)
Citrate cycle (TCA cycle, Krebs cycle) (M00009)
Pyruvate oxidation, pyruvate => acetyl-CoA (M00307)
Methylcitrate cycle (M00982)
